Glycine and Serine Metabolism in Deinococcus hopiensis KR 140
Subsystem of EMBL GEMs Deinococcus hopiensis KR 140, a genome-scale metabolic model of Deinococcus hopiensis KR 140. It holds 10 reactions and 14 genes.
The model file names no subsystems; reactions are grouped by the subsystem or pathway that their identifiers have in BiGG, VMH, KEGG or MetaCyc, so a group may be only a fragment of its pathway.

1. Alanine glyoxylate aminotransferase  irreversible (AGTi), EC 2.6.1.44
   L-Alanine + Glyoxylate <-> Glycine + Pyruvate  (cytosol)
   Genes: WP_084048882.1

2. Glycine hydroxymethyltransferase, reversible (GHMT2r), EC 2.1.2.1
   L-Serine + 5,6,7,8-Tetrahydrofolate <-> Glycine + H2O + 5,10-Methylenetetrahydrofolate  (cytosol)
   Genes: WP_084048122.1

3. Glycine C-acetyltransferase (GLYAT), EC 2.3.1.37
   Acetyl-CoA + Glycine <-> L-2-Amino-3-oxobutanoate + CoA  (cytosol)
   Genes: WP_084044965.1 or WP_084044966.1 or WP_084050460.1

4. D-serine dehydrogenase (DSERDHr)
   NADP+ + D-Serine <-> 2-Aminomalonate semialdehyde + H+ + NADPH  (cytosol)
   Genes: WP_084045966.1 or WP_084047386.1

5. L-serine dehydrogenase (LSERDHr), EC 1.1.1.276
   NADP+ + L-Serine <-> 2-Aminomalonate semialdehyde + H+ + NADPH  (cytosol)
   Genes: WP_084045966.1 or WP_084047386.1 or WP_084049875.1

6. Glycerate kinase (GLYCK2), EC 2.7.1.31
   ATP + (R)-Glycerate -> D-Glycerate 2-phosphate + ADP + H+  (cytosol)
   Genes: WP_084045384.1

7. Phosphoglycerate dehydrogenase (PGCD), EC 1.1.1.95
   3-Phospho-D-glycerate + NAD+ -> 3-Phosphohydroxypyruvate + H+ + NADH  (cytosol)
   Genes: WP_084048878.1

8. Phosphoserine transaminase (PSERT), EC 2.6.1.52
   3-Phosphohydroxypyruvate + L-Glutamate -> 2-Oxoglutarate + O-Phospho-L-serine  (cytosol)

9. L-serine deaminase (SERD_L), EC 4.3.1.19
   L-Serine -> Ammonium + Pyruvate  (cytosol)
   Genes: WP_084048392.1 or (WP_084048457.1 and WP_084048458.1)

10. L-threonine dehydrogenase (THRD), EC 1.1.1.103
   NAD+ + L-Threonine -> L-2-Amino-3-oxobutanoate + H+ + NADH  (cytosol)
   Genes: WP_084050987.1